# Mineral absorption - Orcinus orca (killer whale)
KEGG pathway oor04978
Organism: Orcinus orca (killer whale) (Eukaryotes > Animals > Mammals > Artiodactyla)
Derived from the reference map by orthology, which does not show that the pathway is active here.
Class: Organismal Systems > Digestive system

Interactions and regulation (reference wiring, genes placed by orthology)
- Key: -> activation, -| inhibition, => induced expression, =| repressed expression, --- binding, -+- dissociation, ..> indirect effect, -/- lost interaction, ... state change.
- Calcitriol --- VDR
- VDR => SLC34A2/SLC34A3/SLC34A1; TRPV6; S100G; ATP2B3 group (ATP2B3, ATP2B2, ATP2B1, ATP2B4); SLC8A2/SLC8A1/SLC8A3
- Calcium cation --- S100G
- S100G -+- Calcium cation
- SLC40A1 --- HEPH/HEPHL1
- Fe3+ --- TF/101272786 [TF]
- Copper --- ATOX1

Genes
- HMOX1 (101282134): heme oxygenase 1 isoform X1 [K00510; EC 1.14.14.18]
- 101269687: ferritin heavy chain-like [K00522; EC 1.16.3.1]
- FTH1 (101277313): ferritin heavy chain [K00522; EC 1.16.3.1]
- 101286015: ferritin heavy chain-like [K00522; EC 1.16.3.1]
- 101288529: ferritin heavy chain-like [K00522; EC 1.16.3.1]
- 101289037: ferritin heavy chain-like [K00522; EC 1.16.3.1]
- 105747988: LOW QUALITY PROTEIN: ferritin heavy chain-like [K00522; EC 1.16.3.1]
- 117199112: ferritin heavy chain-like [K00522; EC 1.16.3.1]
- ATP1A1 (101279507): sodium/potassium-transporting ATPase subunit alpha-1 [K01539; EC 7.2.2.13]
- ATP1A3 (101280223): sodium/potassium-transporting ATPase subunit alpha-3 isoform X2 [K01539; EC 7.2.2.13]
- ATP1A4 (101288540): LOW QUALITY PROTEIN: sodium/potassium-transporting ATPase subunit alpha-4 [K01539; EC 7.2.2.13]
- ATP1A2 (101288792): sodium/potassium-transporting ATPase subunit alpha-2 [K01539; EC 7.2.2.13]
- ATP1B3 (101277459): sodium/potassium-transporting ATPase subunit beta-3 [K01540]
- ATP1B1 (101286190): sodium/potassium-transporting ATPase subunit beta-1 [K01540]
- ATP1B2 (101286264): sodium/potassium-transporting ATPase subunit beta-2 [K01540]
- ATP1B4 (101286948): protein ATP1B4 isoform X2 [K01540]
- TRPV6 (101273376): transient receptor potential cation channel subfamily V member 6 [K04975]
- TRPM6 (101270724): transient receptor potential cation channel subfamily M member 6 [K04981; EC 2.7.11.1]
- TRPM7 (101284278): transient receptor potential cation channel subfamily M member 7 isoform X1 [K04982; EC 2.7.11.1]
- CLCN2 (101273889): chloride channel 2 [K05011]
- SLC6A19 (125964060): solute carrier family 6 (neurotransmitter transporter) member 19 [K05334]
- SLC8A2 (101274346): sodium/calcium exchanger 2 isoform X1 [K05849]
- SLC8A1 (101284293): sodium/calcium exchanger 1 isoform X1 [K05849]
- SLC8A3 (101289104): sodium/calcium exchanger 3 isoform X2 [K05849]
- ATP2B3 (101273845): plasma membrane calcium-transporting ATPase 3 isoform X3 [K05850; EC 7.2.2.10]
- ATP2B2 (101274437): plasma membrane calcium-transporting ATPase 2 isoform X6 [K05850; EC 7.2.2.10]
- ATP2B1 (101279530): plasma membrane calcium-transporting ATPase 1 isoform X2 [K05850; EC 7.2.2.10]
- ATP2B4 (101286148): plasma membrane calcium-transporting ATPase 4 isoform X4 [K05850; EC 7.2.2.10]
- ATOX1 (117196794): copper chaperone [K07213]
- 101289061: plasma membrane ascorbate-dependent reductase CYBRD1 isoform X1 [K08370; EC 7.2.1.3]
- VDR (101277927): vitamin D3 receptor isoform X3 [K08539]
- SLC9A3 (101270215): solute carrier family 9 (sodium/hydrogen exchanger), member 3 [K12040]
- 101275323: ferritin light chain [K13625]
- 101278392: ferritin light chain [K13625]
- FTL (101285088): ferritin light chain [K13625]
- 101286507: ferritin light chain [K13625]
- 101288608: ferritin light chain [K13625]
- 117197253: ferritin light chain [K13625]
- 125962169: ferritin light chain [K13625]
- SLC26A3 (101279348): solute carrier family 26 (chloride anion exchanger), member 3 [K14078]
- 101270222: solute carrier family 5 (sodium/glucose cotransporter), member 1 [K14158]
- SLC5A1 (101289611): solute carrier family 5 (sodium/glucose cotransporter), member 1 [K14158]
- SLC46A1 (101277661): MFS transporter, PCFT/HCP family, solute carrier family 46 (folate transporter), member 1 [K14613]
- SLC34A2 (101272925): sodium-dependent phosphate transport protein 2B [K14683]
- SLC34A3 (101276408): sodium-dependent phosphate transport protein 2C isoform X13 [K14683]
- SLC34A1 (101277736): sodium-dependent phosphate transport protein 2A [K14683]
- SLC40A1 (101289829): solute carrier family 40 (iron-regulated transporter), member 1 [K14685]
- SLC31A1 (101269704): solute carrier family 31 (copper transporter), member 1 [K14686]
- SLC30A1 (101279824): solute carrier family 30 (zinc transporter), member 1 [K14688]
- SLC26A6 (101286764): solute carrier family 26 (sulfate anion transporter), member 6 [K14704]
- SLC26A9 (101275214): solute carrier family 26 (sulfate anion transporter), member 9 [K14706]
- SLC39A4 (101284296): solute carrier family 39 (zinc transporter), member 4 [K14710]
- S100G (101281969): protein S100-G [K14734]
- HEPH (101274485): hephaestin isoform X1 [K14735; EC 1.16.3.1]
- HEPHL1 (101275148): LOW QUALITY PROTEIN: ferroxidase HEPHL1 [K14735; EC 1.16.3.1]
- 101272786: transferrin [K14736]
- TF (101273038): serotransferrin [K14736]
- STEAP1 (101278382): metalloreductase STEAP1 [K14737; EC 1.16.1.-]
- STEAP2 (101277803): metalloreductase STEAP2 [K14738; EC 1.16.1.-]
- ATP7A (101275874): copper-transporting ATPase 1 isoform X2 [K17686; EC 7.2.2.8]
- ATP7B (101285274): LOW QUALITY PROTEIN: copper-transporting ATPase 2 [K17686; EC 7.2.2.8]
- SLC11A2 (101279475): natural resistance-associated macrophage protein 2 [K21398]
- HMOX2 (101279301): heme oxygenase 2 [K21418; EC 1.14.14.18]
